L-isoleucine biosynthesis in Talaromyces rugulosus

Class: Amino-acid biosynthesis. Proteins placed by automatic annotation (unreviewed entries).

Sub-pathway: 2-oxobutanoate from L-threonine
Step 1 of 1: threonine ammonia-lyase (EC 4.3.1.19). Genes: TRUGW13939_09926 (A0A7H8RAG9)
  L-threonine = 2-oxobutanoate + NH4(+) [RHEA:22108]

Sub-pathway: L-isoleucine from 2-oxobutanoate
Step 1 of 4: acetolactate synthase (EC 2.2.1.6). Genes: TRUGW13939_04376 (A0A7H8QTH2)
  2 pyruvate + H(+) = (2S)-2-acetolactate + CO2 [RHEA:25249]
Step 3 of 4: dihydroxy-acid dehydratase (EC 4.2.1.9). Genes: TRUGW13939_00606 (A0A7H8QHS1), TRUGW13939_11319 (A0A7H8RD51), TRUGW13939_11873 (A0A7H8RF18)
  (2R)-2,3-dihydroxy-3-methylbutanoate = 3-methyl-2-oxobutanoate + H2O [RHEA:24809]
  (2R,3R)-2,3-dihydroxy-3-methylpentanoate = (S)-3-methyl-2-oxopentanoate + H2O [RHEA:27694]

Not placed at a step:
Other members. Genes: TRUGW13939_03393 (A0A7H8QQX5), TRUGW13939_04666 (A0A7H8QUA2)
